Organism: Blautia luti. Proteins placed by automatic annotation (unreviewed entries).

Sub-pathway: acetyl-CoA from myo-inositol
Step 1 of 7: inositol 2-dehydrogenase (EC 1.1.1.18); D-chiro-inositol 1-dehydrogenase (EC 1.1.1.369). Genes: iolG (RSSSTS7063_00144, A0A564W4I6)
  myo-inositol + NAD(+) = scyllo-inosose + NADH + H(+) [RHEA:16949]
  1D-chiro-inositol + NAD(+) = scyllo-inosine + NADH + H(+) [RHEA:25832]
Step 2 of 7: myo-inosose-2 dehydratase (EC 4.2.1.44). Genes: iolE (RSSSTS7063_02410, A0A564VIQ7)
  scyllo-inosose = 3D-3,5/4-trihydroxycyclohexane-1,2-dione + H2O [RHEA:14065]

Pathway: myo-inositol degradation into acetyl-CoA (polyol metabolism) in Blautia luti.
